# Redox homeostasis > ascorbate-based redox regulation > ascorbate metabolism > L-galactose biosynthesis pathway > GDP-D-mannose pyrophosphorylase (VTC1)

Organism: Populus trichocarpa
Source: MapMan bin assignment (PLAZA 5.0)

Genes assigned to this bin (4):
LOC7490373, LOC7497784, LOC7487979, LOC7487278

Identifier: 10.5.6.1.3
Parent bin: Redox homeostasis > ascorbate-based redox regulation > ascorbate metabolism > L-galactose biosynthesis pathway
